Protein glycosylation in Calyptomena viridis

Class: Protein modification. Proteins placed by automatic annotation (unreviewed entries).

Member: alpha-1,3-mannosyl-glycoprotein 2-beta-N-acetylglucosaminyltransferase (EC 2.4.1.101). Genes: Mgat1 (CALVIR_R14189, A0A851CGD6)
  N(4)-(alpha-D-Man-(1->3)-[alpha-D-Man-(1->3)-[alpha-D-Man-(1->6)]-alpha-D-Man-(1->6)]-beta-D-Man-(1->4)-beta-D-GlcNAc-(1->4)-beta-D-GlcNAc)-L-asparaginyl-[protein] (N-glucan mannose isomer 5A1,2) + UDP-N-acetyl-alpha-D-glucosamine = N(4)-{beta-D-GlcNAc-(1->2)-alpha-D-Man-(1->3)-[alpha-D-Man-(1->3)-[alpha-D-Man-(1->6)]-alpha-D-Man-(1->6)]-beta-D-Man-(1->4)-beta-D-GlcNAc-(1->4)-beta-D-GlcNAc}-L-asparaginyl-[protein] + UDP + H(+) [RHEA:11456]
Member: dolichyldiphosphatase (EC 3.6.1.43). Genes: Dolpp1 (CALVIR_R12897, A0A851C5S2)
  a di-trans,poly-cis-dolichyl diphosphate + H2O = a di-trans,poly-cis-dolichyl phosphate + phosphate + H(+) [RHEA:14385]
Member: xylosylprotein 4-beta-galactosyltransferase (EC 2.4.1.133). Genes: B4galt7 (CALVIR_R10236, A0A851CCB9)
  3-O-(beta-D-xylosyl)-L-seryl-[protein] + UDP-alpha-D-galactose = 3-O-(beta-D-galactosyl-(1->4)-beta-D-xylosyl)-L-seryl-[protein] + UDP + H(+) [RHEA:15297]
Member: N-acetylgalactosaminide beta-1,3-galactosyltransferase (EC 2.4.1.122). Genes: C1galt1 (CALVIR_R02793, A0A851CF53)
  an N-acetyl-alpha-D-galactosaminyl derivative + UDP-alpha-D-galactose = a beta-D-galactosyl-(1->3)-N-acetyl-alpha-D-galactosaminyl derivative + UDP + H(+) [RHEA:15621]
Member: alpha-1,6-mannosyl-glycoprotein 6-beta-N-acetylglucosaminyltransferase (EC 2.4.1.155). Genes: Mgat5 (CALVIR_R09457, A0A851C653), Mgat5b (CALVIR_R00329, A0A851CHB8)
  N(4)-{beta-D-GlcNAc-(1->2)-[beta-D-GlcNAc-(1->4)]-alpha-D-Man-(1->3)-[beta-D-GlcNAc-(1->2)-alpha-D-Man-(1->6)]-beta-D-Man-(1->4)-beta-D-GlcNAc-(1->4)-beta-D-GlcNAc}-L-asparaginyl-[protein] + UDP-N-acetyl-alpha-D-glucosamine = N(4)-{beta-D-GlcNAc-(1->2)-[beta-D-GlcNAc-(1->4)]-alpha-D-Man-(1->3)-[beta-D-GlcNAc-(1->2)-[beta-D-GlcNAc-(1->6)]-alpha-D-Man-(1->6)]-beta-D-Man-(1->4)-beta-D-GlcNAc-(1->4)-beta-D-GlcNAc}-L-asparaginyl-[protein] + UDP + H(+) [RHEA:16921]
Member: N-acetyllactosamine synthase (EC 2.4.1.90). Genes: B4galt1 (CALVIR_R03430, A0A851C410), B4galt2 (CALVIR_R07394, A0A851CP36), B4galt4 (CALVIR_R04917, A0A851CYM6)
  N-acetyl-D-glucosamine + UDP-alpha-D-galactose = beta-D-galactosyl-(1->4)-N-acetyl-D-glucosamine + UDP + H(+) [RHEA:17745]
Member: N-acetyllactosamine synthase (EC 2.4.1.90); neolactotriaosylceramide beta-1,4-galactosyltransferase (EC 2.4.1.275); beta-N-acetylglucosaminylglycopeptide beta-1,4-galactosyltransferase (EC 2.4.1.38). Genes: B4galt3_0 (CALVIR_R02135, A0A851CH37)
  N-acetyl-D-glucosamine + UDP-alpha-D-galactose = beta-D-galactosyl-(1->4)-N-acetyl-D-glucosamine + UDP + H(+) [RHEA:17745]
  a beta-D-GlcNAc-(1->3)-beta-D-Gal-(1->4)-beta-D-Glc-(1<->1)-Cer(d18:1(4E)) + UDP-alpha-D-galactose = a neolactoside nLc4Cer(d18:1(4E)) + UDP + H(+) [RHEA:31499]
  an N-acetyl-beta-D-glucosaminyl derivative + UDP-alpha-D-galactose = a beta-D-galactosyl-(1->4)-N-acetyl-beta-D-glucosaminyl derivative + UDP + H(+) [RHEA:22932]
  a neolactoside IV(3)-beta-GlcNAc-nLc4Cer + UDP-alpha-D-galactose = a neolactoside nLc6Cer + UDP + H(+) [RHEA:62548]
  a beta-D-glucosylceramide + UDP-alpha-D-galactose = a beta-D-galactosyl-(1->4)-beta-D-glucosyl-(1<->1)-ceramide + UDP + H(+) [RHEA:62552]
Member: dolichyl-phosphate beta-D-mannosyltransferase (EC 2.4.1.83). Genes: Dpm1 (CALVIR_R07721, A0A851CGL3)
  a di-trans,poly-cis-dolichyl phosphate + GDP-alpha-D-mannose = a di-trans,poly-cis-dolichyl beta-D-mannosyl phosphate + GDP [RHEA:21184]
Member: dolichyl-diphosphooligosaccharide--protein glycotransferase (EC 2.4.99.18). Genes: Stt3b (CALVIR_R06944, A0A851C042), Stt3a (CALVIR_R13082, A0A851D0D9)
  a di-trans,poly-cis-dolichyl diphosphooligosaccharide + L-asparaginyl-[protein] = N(4)-(oligosaccharide-(1->4)-N-acetyl-beta-D-glucosaminyl-(1->4)-N-acetyl-beta-D-glucosaminyl)-L-asparaginyl-[protein] + a di-trans,poly-cis-dolichyl diphosphate + H(+) [RHEA:22980]
Member: galactosylgalactosylxylosylprotein 3-beta-glucuronosyltransferase (EC 2.4.1.135). Genes: B3gat1_0 (CALVIR_R03394, A0A851C669), B3gat1_1 (CALVIR_R08899, A0A851CZL5)
  3-O-(beta-D-galactosyl-(1->3)-beta-D-galactosyl-(1->4)-beta-D-xylosyl)-L-seryl-[protein] + UDP-alpha-D-glucuronate = 3-O-(beta-D-GlcA-(1->3)-beta-D-Gal-(1->3)-beta-D-Gal-(1->4)-beta-D-Xyl)-L-seryl-[protein] + UDP + H(+) [RHEA:24168]
Member: GDP-Man:Man1GlcNAc2-PP-dolichol alpha-1,3-mannosyltransferase (EC 2.4.1.132); GDP-Man:Man2GlcNAc2-PP-dolichol alpha-1,6-mannosyltransferase (EC 2.4.1.257). Genes: Alg2 (CALVIR_R13743, A0A851CSR2)
  a beta-D-Man-(1->4)-beta-D-GlcNAc-(1->4)-alpha-D-GlcNAc-diphospho-di-trans,poly-cis-dolichol + GDP-alpha-D-mannose = an alpha-D-Man-(1->3)-beta-D-Man-(1->4)-beta-D-GlcNAc-(1->4)-alpha-D-GlcNAc-diphospho-di-trans,poly-cis-dolichol + GDP + H(+) [RHEA:29515]
  an alpha-D-Man-(1->3)-beta-D-Man-(1->4)-beta-D-GlcNAc-(1->4)-alpha-D-GlcNAc-diphospho-di-trans,poly-cis-dolichol + GDP-alpha-D-mannose = an alpha-D-Man-(1->3)-[alpha-D-Man-(1->6)]-beta-D-Man-(1->4)-beta-D-GlcNAc-(1->4)-alpha-D-GlcNAc-diphospho-di-trans,poly-cis-dolichol + GDP + H(+) [RHEA:29519]
Member: GDP-Man:Man3GlcNAc2-PP-dolichol alpha-1,2-mannosyltransferase (EC 2.4.1.131). Genes: Alg11 (CALVIR_R02717, A0A851C430)
  an alpha-D-Man-(1->3)-[alpha-D-Man-(1->6)]-beta-D-Man-(1->4)-beta-D-GlcNAc-(1->4)-alpha-D-GlcNAc-diphospho-di-trans,poly-cis-dolichol + 2 GDP-alpha-D-mannose = an alpha-D-Man-(1->2)-alpha-D-Man-(1->2)-alpha-D-Man-(1->3)-[alpha-D-Man-(1->6)]-beta-D-Man-(1->4)-beta-D-GlcNAc-(1->4)-alpha-D-GlcNAc-diphospho-di-trans,poly-cis-dolichol + 2 GDP + 2 H(+) [RHEA:29523]
Member: dolichyl-P-Man:Man5GlcNAc2-PP-dolichol alpha-1,3-mannosyltransferase (EC 2.4.1.258). Genes: Alg3 (CALVIR_R11184, A0A851C902)
  an alpha-D-Man-(1->2)-alpha-D-Man-(1->2)-alpha-D-Man-(1->3)-[alpha-D-Man-(1->6)]-beta-D-Man-(1->4)-beta-D-GlcNAc-(1->4)-alpha-D-GlcNAc-diphospho-di-trans,poly-cis-dolichol + a di-trans,poly-cis-dolichyl beta-D-mannosyl phosphate = an alpha-D-Man-(1->2)-alpha-D-Man-(1->2)-alpha-D-Man-(1->3)-[alpha-D-Man-(1->3)-alpha-D-Man-(1->6)]-beta-D-Man-(1->4)-beta-D-GlcNAc-(1->4)-alpha-D-GlcNAc-diphospho-di-trans,poly-cis-dolichol + a di-trans,poly-cis-dolichyl phosphate + H(+) [RHEA:29527]
Member: dolichyl-P-Man:Man7GlcNAc2-PP-dolichol alpha-1,6-mannosyltransferase (EC 2.4.1.260). Genes: Alg12 (CALVIR_R05077, A0A851CXJ7)
  an alpha-D-Man-(1->2)-alpha-D-Man-(1->2)-alpha-D-Man-(1->3)-[alpha-D-Man-(1->2)-alpha-D-Man-(1->3)-alpha-D-Man-(1->6)]-beta-D-Man-(1->4)-beta-D-GlcNAc-(1->4)-alpha-D-GlcNAc-diphospho-di-trans,poly-cis-dolichol + a di-trans,poly-cis-dolichyl beta-D-mannosyl phosphate = an alpha-D-Man-(1->2)-alpha-D-Man-(1->2)-alpha-D-Man-(1->3)-[alpha-D-Man-(1->2)-alpha-D-Man-(1->3)-[alpha-D-Man-(1->6)]-alpha-D-Man-(1->6)]-beta-D-Man-(1->4)-beta-D-GlcNAc-(1->4)-alpha-D-GlcNAc-diphospho-di-trans,poly-cis-dolichol + a di-trans,poly-cis-dolichyl phosphate + H(+) [RHEA:29535]
Member: dolichyl-P-Glc:Man9GlcNAc2-PP-dolichol alpha-1,3-glucosyltransferase (EC 2.4.1.267). Genes: Alg6 (CALVIR_R03309, A0A851CRF6)
  an alpha-D-Man-(1->2)-alpha-D-Man-(1->2)-alpha-D-Man-(1->3)-[alpha-D-Man-(1->2)-alpha-D-Man-(1->3)-[alpha-D-Man-(1->2)-alpha-D-Man-(1->6)]-alpha-D-Man-(1->6)]-beta-D-Man-(1->4)-beta-D-GlcNAc-(1->4)-alpha-D-GlcNAc-diphospho-di-trans,poly-cis-dolichol + a di-trans,poly-cis-dolichyl beta-D-glucosyl phosphate = an alpha-D-Glc-(1->3)-alpha-D-Man-(1->2)-alpha-D-Man-(1->2)-alpha-D-Man-(1->3)-[alpha-D-Man-(1->2)-alpha-D-Man-(1->3)-[alpha-D-Man-(1->2)-alpha-D-Man-(1->6)]-alpha-D-Man-(1->6)]-beta-D-Man-(1->4)-beta-D-GlcNAc-(1->4)-alpha-D-GlcNAc-diphospho-di-trans,poly-cis-dolichol + a di-trans,poly-cis-dolichyl phosphate + H(+) [RHEA:30635]
Member: glucosylceramide beta-1,4-galactosyltransferase (EC 2.4.1.274). Genes: B4galt5 (CALVIR_R03694, A0A851C6M0)
  a beta-D-glucosyl-(1<->1')-N-acylsphing-4-enine + UDP-alpha-D-galactose = a beta-D-Gal-(1->4)-beta-D-Glc-(1<->1)-Cer(d18:1(4E)) + UDP + H(+) [RHEA:31495]
Member: protein O-mannose beta-1,4-N-acetylglucosaminyltransferase (EC 2.4.1.312). Genes: Pomgnt2 (CALVIR_R13613, A0A851CAF0)
  3-O-(alpha-D-mannosyl)-L-threonyl-[protein] + UDP-N-acetyl-alpha-D-glucosamine = 3-O-(N-acetyl-beta-D-glucosaminyl-(1->4)-alpha-D-mannosyl)-L-threonyl-[protein] + UDP + H(+) [RHEA:37663]
Member: polypeptide N-acetylgalactosaminyltransferase (EC 2.4.1.41). Genes: Galnt7 (CALVIR_R02719, A0A851BXH7), Galnt2 (CALVIR_R01398, A0A851C2M8), Galnt14 (CALVIR_R12134, A0A851C822), Galnt10 (CALVIR_R07400, A0A851CGT0), Galnt16 (CALVIR_R00854, A0A851CJ99), Galnt3 (CALVIR_R13504, A0A851CQB6), Galnt11 (CALVIR_R13326, A0A851CVB5)
  L-threonyl-[protein] + UDP-N-acetyl-alpha-D-galactosamine = a 3-O-[N-acetyl-alpha-D-galactosaminyl]-L-threonyl-[protein] + UDP + H(+) [RHEA:52424]
  L-seryl-[protein] + UDP-N-acetyl-alpha-D-galactosamine = a 3-O-[N-acetyl-alpha-D-galactosaminyl]-L-seryl-[protein] + UDP + H(+) [RHEA:23956]
Member: ditrans,polycis-polyprenyl diphosphate synthase [(2E,6E)-farnesyl diphosphate specific] (EC 2.5.1.87). Genes: Nus1 (CALVIR_R03568, A0A851CY99)
  n isopentenyl diphosphate + (2E,6E)-farnesyl diphosphate = a di-trans,poly-cis-polyprenyl diphosphate + n diphosphate [RHEA:53008]
Member: dolichyl-phosphate-mannose--protein mannosyltransferase (EC 2.4.1.109). Genes: Pomt1 (CALVIR_R01519, A0A851CP10)
  a di-trans,poly-cis-dolichyl beta-D-mannosyl phosphate + L-threonyl-[protein] = 3-O-(alpha-D-mannosyl)-L-threonyl-[protein] + a di-trans,poly-cis-dolichyl phosphate + H(+) [RHEA:53396]
  a di-trans,poly-cis-dolichyl beta-D-mannosyl phosphate + L-seryl-[protein] = 3-O-(alpha-D-mannosyl)-L-seryl-[protein] + a di-trans,poly-cis-dolichyl phosphate + H(+) [RHEA:17377]
Member. Genes: Pomgnt1 (CALVIR_R08490, A0A851CSA9)
  3-O-(alpha-D-mannosyl)-L-threonyl-[protein] + UDP-N-acetyl-alpha-D-glucosamine = 3-O-(N-acetyl-beta-D-glucosaminyl-(1->2)-alpha-D-mannosyl)-L-threonyl-[protein] + UDP + H(+) [RHEA:54128]
Member. Genes: Fut7 (CALVIR_R06661, A0A851CQY4)
  an N-acetyl-alpha-neuraminyl-(2->3)-beta-D-galactosyl-(1->4)-N-acetyl-beta-D-glucosaminyl derivative + GDP-beta-L-fucose = an alpha-Neu5Ac-(2->3)-beta-D-Gal-(1->4)-[alpha-L-Fuc-(1->3)]-beta-D-GlcNAc derivative + GDP + H(+) [RHEA:56076]
Member: 4-galactosyl-N-acetylglucosaminide 3-alpha-L-fucosyltransferase (EC 2.4.1.152). Genes: Fut9 (CALVIR_R14080, A0A851CC50)
  an N-acetyl-alpha-neuraminyl-(2->3)-beta-D-galactosyl-(1->4)-N-acetyl-beta-D-glucosaminyl derivative + GDP-beta-L-fucose = an alpha-Neu5Ac-(2->3)-beta-D-Gal-(1->4)-[alpha-L-Fuc-(1->3)]-beta-D-GlcNAc derivative + GDP + H(+) [RHEA:56076]
  a beta-D-galactosyl-(1->4)-N-acetyl-beta-D-glucosaminyl derivative + GDP-beta-L-fucose = a beta-D-galactosyl-(1->4)-[alpha-L-fucosyl-(1->3)]-N-acetyl-beta-D-glucosaminyl derivative + GDP + H(+) [RHEA:14257]
  an alpha-Neu5Ac-(2->3)-beta-D-Gal-(1->4)-beta-D-GlcNAc-(1->3)-beta-D-Gal-(1->4)-beta-D-GlcNAc derivative + GDP-beta-L-fucose = an alpha-Neu5Ac-(2->3)-beta-D-Gal-(1->4)-beta-D-GlcNAc-(1->3)-beta-D-Gal-(1->4)-[alpha-L-Fuc-(1->3)]-beta-D-GlcNAc derivative + GDP + H(+) [RHEA:68044]
  a neolactoside nLc4Cer + GDP-beta-L-fucose = a neolactoside III(3)-alpha-Fuc-nLc4Cer + GDP + H(+) [RHEA:48376]
  beta-D-Gal-(1->4)-beta-D-GlcNAc-(1->3)-beta-D-Gal-(1->4)-D-Glc + GDP-beta-L-fucose = beta-D-Gal-(1->4)-[alpha-L-Fuc-(1->3)]-beta-D-GlcNAc-(1->3)-beta-D-Gal-(1->4)-D-Glc + GDP + H(+) [RHEA:77187]
  alpha-D-galactosyl-(1->3)-beta-D-galactosyl-(1->4)-N-acetyl-beta-D-glucosaminyl-(1->3)-beta-D-galactosyl-(1->4)-beta-D-glucosyl-(1<->1')-ceramide + GDP-beta-L-fucose = a neolactoside IV(3)-alpha-Gal,III(3)-alpha-Fuc-nLc4Cer + GDP + H(+) [RHEA:48380]
  an alpha-L-Fuc-(1->2)-beta-D-Gal-(1->4)-beta-D-GlcNAc derivative + GDP-beta-L-fucose = an alpha-L-Fuc-(1->2)-beta-D-Gal-(1->4)-[alpha-L-Fuc-(1->3)]-beta-D-GlcNAc derivative + GDP + H(+) [RHEA:77191]
  alpha-N-glycoloylneuraminosyl-(2->3)-beta-D-galactosyl-(1->4)-N-acetyl-beta-D-glucosaminyl-(1->3)-beta-D-galactosyl-(1->4)-N-acetyl-beta-D-glucosaminyl-(1->3)-beta-D-galactosyl-(1->4)-beta-D-glucosyl-(1<->1')-ceramide + GDP-beta-L-fucose = alpha-N-glycoloylneuraminosyl-(2->3)-beta-D-galactosyl-(1->4)-N-acetyl-beta-D-glucosaminyl-(1->3)-beta-D-galactosyl-(1->4)-[alpha-L-fucosyl-(1->3)]-N-acetyl-beta-D-glucosaminyl-(1->3)-beta-D-galactosyl-(1->4)-beta-D-glucosyl-(1<->1')-ceramide + GDP + H(+) [RHEA:48388]
Member: peptide-O-fucosyltransferase (EC 2.4.1.221). Genes: Fut11 (CALVIR_R00413, A0A851CAC6)
  L-seryl-[protein] + GDP-beta-L-fucose = 3-O-(alpha-L-fucosyl)-L-seryl-[protein] + GDP + H(+) [RHEA:63644]
  L-threonyl-[protein] + GDP-beta-L-fucose = 3-O-(alpha-L-fucosyl)-L-threonyl-[protein] + GDP + H(+) [RHEA:70491]
Member: polyprenal reductase (EC 1.3.1.94); 3-oxo-5alpha-steroid 4-dehydrogenase (NADP(+)) (EC 1.3.1.22). Genes: Srd5a3 (CALVIR_R09445, A0A851C1P0)
  a di-trans,poly-cis-dolichal + NADP(+) = a di-trans,poly-cis-polyprenal + NADPH + H(+) [RHEA:80727]
  a 3-oxo-5alpha-steroid + NADP(+) = a 3-oxo-Delta(4)-steroid + NADPH + H(+) [RHEA:54384]
  androst-4-ene-3,17-dione + NADPH + H(+) = 5alpha-androstan-3,17-dione + NADP(+) [RHEA:50816]
  17beta-hydroxy-5alpha-androstan-3-one + NADP(+) = testosterone + NADPH + H(+) [RHEA:50820]
Other members. Genes: Rpn1 (CALVIR_R01494, A0A851BXJ1), Alg8 (CALVIR_R08059, A0A851BYJ7), Galnt17 (CALVIR_R03970, A0A851C384), Ext1 (CALVIR_R11831, A0A851C3N5), Magt1 (CALVIR_R06271, A0A851C679), Ddost (CALVIR_R01828, A0A851CA12), Pomt2 (CALVIR_R02375, A0A851CDV4), Tmtc2 (CALVIR_R06690, A0A851CE54), Ext1c (CALVIR_R05775, A0A851CFV5), Dad1 (CALVIR_R04115, A0A851CI71), Galnt4 (CALVIR_R14008, A0A851CIC1), Alg9 (CALVIR_R00300, A0A851CIL3), Tmtc4 (CALVIR_R02500, A0A851CIX6), Ostc (CALVIR_R13599, A0A851CLU2), Galnt5 (CALVIR_R02502, A0A851CNZ0), Galnt1 (CALVIR_R02308, A0A851CSJ2), Dpm2_0 (CALVIR_R02030, A0A851CT48), Ogt (CALVIR_R08788, A0A851CUA5), Rpn2 (CALVIR_R06025, A0A851CVA0), Dpm3 (CALVIR_R14521, A0A851CXU3), Galnt6 (CALVIR_R13386, A0A851CYP4), B4galt3_2 (CALVIR_R08898, A0A851CYS2)
